MapMan bin: Lipid metabolism > lipid trafficking > endoplasmic reticulum-plastid lipid transfer > phospholipid transverse translocation
Species: Zea mays
Database: MapMan bin assignment (PLAZA 5.0)
Identifier: 5.8.2.1
Parent bin: Lipid metabolism > lipid trafficking > endoplasmic reticulum-plastid lipid transfer
Child terms with annotated genes: Lipid metabolism > lipid trafficking > endoplasmic reticulum-plastid lipid transfer > phospholipid transverse translocation > ALA-ALIS flippase complex (26); Lipid metabolism > lipid trafficking > endoplasmic reticulum-plastid lipid transfer > phospholipid transverse translocation > phospholipid scramblase (3)

Lipid metabolism > lipid trafficking > endoplasmic reticulum-plastid lipid transfer > phospholipid transverse translocation > ALA-ALIS flippase complex (26):
LOC100193072, LOC100193152, LOC100273403, LOC100280401, LOC100282354, LOC100283092, LOC100284477, LOC100304270, LOC100384483, LOC100501310, LOC103628328, LOC103629310, LOC103630019, LOC103631301, LOC103633369, LOC103638375, LOC103638467, LOC103641553, LOC103643332, LOC103643580, LOC103650024, Zm00001eb015510, Zm00001eb015520, Zm00001eb319170, Zm00001eb420550,
Zm00001eb431770

Lipid metabolism > lipid trafficking > endoplasmic reticulum-plastid lipid transfer > phospholipid transverse translocation > phospholipid scramblase (3):
- LOC100282688 (scramblase family protein)
- Zm00001eb071960
- Zm00001eb315690
